One subsystem of AGORA2 Proteus vulgaris CICC, a genome-scale metabolic model of Proteus vulgaris CICC, version 2.01: 13 reactions and 14 genes.
Reactions are grouped by the subsystem they have in other AGORA2 strains.

1. adenylsuccinate lyase, EC 4.3.2.2
   N6-(1,2-Dicarboxyethyl)-AMP ⇌ AMP + Fumarate  (cytoplasm)
   Genes: Proteus_vulgaris_CICC__.RAST.CDS.3413 or Proteus_vulgaris_CICC__.RAST.CDS.1173 or Proteus_vulgaris_CICC__.RAST.CDS.3562
   Rhea 16856; KEGG R01083; MetaNetX MNXR95493

2. adenylosuccinate lyase, EC 4.3.2.2
   (S)-2-[5-Amino-1-(5-phospho-D-ribosyl)imidazole-4-carboxamido]succinate ⇌ 5-Amino-1-(5-Phospho-D-ribosyl)imidazole-4-carboxamide + Fumarate  (cytoplasm)
   Genes: Proteus_vulgaris_CICC__.RAST.CDS.3562 or Proteus_vulgaris_CICC__.RAST.CDS.3413 or Proteus_vulgaris_CICC__.RAST.CDS.1173
   MetaNetX MNXR95494

3. Phosphoribosylaminoimidazolecarboxamide Formyltransferase, EC 2.1.2.3
   10-Formyltetrahydrofolate + 5-Amino-1-(5-Phospho-D-ribosyl)imidazole-4-carboxamide ⇌ 5-Formamido-1-(5-phospho-D-ribosyl)imidazole-4-carboxamide + 5,6,7,8-Tetrahydrofolate  (cytoplasm)
   Genes: Proteus_vulgaris_CICC__.RAST.CDS.2358 and Proteus_vulgaris_CICC__.RAST.CDS.2358
   Rhea 22195; KEGG R04560; MetaNetX MNXR95639

4. IMP Cyclohydrolase, EC 2.1.2.3, 3.5.4.10
   H2O + IMP ⇌ 5-Formamido-1-(5-phospho-D-ribosyl)imidazole-4-carboxamide  (cytoplasm)
   Genes: Proteus_vulgaris_CICC__.RAST.CDS.2358 and Proteus_vulgaris_CICC__.RAST.CDS.2358
   Rhea 18448; KEGG R01127; MetaNetX MNXR100783

5. Glutamine Phosphoribosyldiphosphate Amidotransferase, EC 2.4.2.14
   L-glutamine + H2O + 5-Phospho-alpha-D-ribose 1-diphosphate → L-glutamate + Diphosphate + 5-Phospho-beta-D-ribosylamine  (cytoplasm)
   Genes: Proteus_vulgaris_CICC__.RAST.CDS.2978
   Rhea 14908; KEGG R01072; MetaNetX MNXR100287

6. phosphoribosylglycinamide synthetase, EC 6.3.4.13
   ATP + Glycine + 5-Phospho-beta-D-ribosylamine → ADP + N1-(5-Phospho-D-ribosyl)glycinamide + H+ + phosphate  (cytoplasm)
   Genes: Proteus_vulgaris_CICC__.RAST.CDS.2359
   MetaNetX MNXR69784

7. phosphoribosylglycinamide formyltransferase, irreversible, EC 2.1.2.2
   10-Formyltetrahydrofolate + N1-(5-Phospho-D-ribosyl)glycinamide → N2-Formyl-N1-(5-phospho-D-ribosyl)glycinamide + H+ + 5,6,7,8-Tetrahydrofolate  (cytoplasm)
   Genes: Proteus_vulgaris_CICC__.RAST.CDS.802
   MetaNetX MNXR2551

8. Phosphoribosylformylglycinamidine Synthase, EC 6.3.5.3
   ATP + N2-Formyl-N1-(5-phospho-D-ribosyl)glycinamide + L-glutamine + H2O → ADP + 2-(Formamido)-N1-(5-phospho-D-ribosyl)acetamidine + L-glutamate + H+ + phosphate  (cytoplasm)
   Genes: Proteus_vulgaris_CICC__.RAST.CDS.2880 and unknown gene and Proteus_vulgaris_CICC__.RAST.CDS.2880
   MetaNetX MNXR103165

9. phosphoribosylaminoimidazole synthase, EC 6.3.3.1
   ATP + 2-(Formamido)-N1-(5-phospho-D-ribosyl)acetamidine → ADP + 5-amino-1-(5-phospho-D-ribosyl)imidazole + 2 H+ + phosphate  (cytoplasm)
   Genes: Proteus_vulgaris_CICC__.RAST.CDS.801
   MetaNetX MNXR103157

10. Phosphoribosylaminoimidazole carboxylase, EC 4.1.1.21
   5-amino-1-(5-phospho-D-ribosyl)imidazole + ATP + Bicarbonate → 5-amino-1-(5-phospho-D-ribosyl)imidazole-4-carboxylate + ADP + H+ + phosphate  (cytoplasm)
   Genes: Proteus_vulgaris_CICC__.RAST.CDS.1340 and Proteus_vulgaris_CICC__.RAST.CDS.1341
   MetaNetX MNXR79878

11. phosphoribosylaminoimidazolesuccinocarboxamide synthase, EC 6.3.2.6
   5-amino-1-(5-phospho-D-ribosyl)imidazole-4-carboxylate + L-aspartate + ATP → (S)-2-[5-Amino-1-(5-phospho-D-ribosyl)imidazole-4-carboxamido]succinate + ADP + H+ + phosphate  (cytoplasm)
   Genes: Proteus_vulgaris_CICC__.RAST.CDS.787
   MetaNetX MNXR103158

12. GAR transformylase-T, EC 2.1.2.-
   ATP + Formate + N1-(5-Phospho-D-ribosyl)glycinamide → ADP + N2-Formyl-N1-(5-phospho-D-ribosyl)glycinamide + H+ + phosphate  (cytoplasm)
   Genes: Proteus_vulgaris_CICC__.RAST.CDS.1314
   MetaNetX MNXR2552

13. Insosine Kinase, EC 2.7.1.73
   ATP + Inosine → ADP + H+ + IMP  (cytoplasm)
   Genes: Proteus_vulgaris_CICC__.RAST.CDS.1320
   Rhea 21143; KEGG R01131; MetaNetX MNXR100845

Genes: Proteus_vulgaris_CICC__.RAST.CDS.3413, Proteus_vulgaris_CICC__.RAST.CDS.1173, Proteus_vulgaris_CICC__.RAST.CDS.3562, Proteus_vulgaris_CICC__.RAST.CDS.2358, Proteus_vulgaris_CICC__.RAST.CDS.1340, Proteus_vulgaris_CICC__.RAST.CDS.1341, Proteus_vulgaris_CICC__.RAST.CDS.802, Proteus_vulgaris_CICC__.RAST.CDS.1314, Proteus_vulgaris_CICC__.RAST.CDS.2978, Proteus_vulgaris_CICC__.RAST.CDS.1320, Proteus_vulgaris_CICC__.RAST.CDS.2359, Proteus_vulgaris_CICC__.RAST.CDS.801, Proteus_vulgaris_CICC__.RAST.CDS.787, Proteus_vulgaris_CICC__.RAST.CDS.2880

Subsystem: Purine synthesis